Target: Psd4
Organism: Rattus norvegicus (translated from human by orthology)
Identifier: D3ZPP3

Regulation collected from pathway and interaction resources:
Gata2 (Endothelial transcription factor GATA-2) induces transcription of Psd4 [DoRothEA-A, JASPAR, ORegAnno, PAZAR, DoRothEA confidence A; PMID 22951020]
Binding partners, no direction known: Ldlrap1 [HINT, HuRI, IntAct; PMID 25910212, 33961781, 32296183]